Alanine and Aspartate Metabolism in Vibrio coralliilyticus OCN014
Subsystem of EMBL GEMs Vibrio coralliilyticus OCN014, a genome-scale metabolic model of Vibrio coralliilyticus OCN014. It holds 9 reactions and 13 genes.
The model file names no subsystems; reactions are grouped by the subsystem or pathway that their identifiers have in BiGG, VMH, KEGG or MetaCyc, so a group may be only a fragment of its pathway.

1. Alanine racemase (ALAR), EC 5.1.1.1
   L-Alanine <-> D-Alanine  (cytosol)
   Genes: WP_038511494.1 or WP_038514544.1

2. D-Amino acid dehydrogenase (DAAD), EC 1.4.99.1
   D-Alanine + Flavin adenine dinucleotide oxidized + H2O -> Flavin adenine dinucleotide reduced + Ammonium + Pyruvate  (cytosol)
   Genes: WP_038513199.1

3. L-alanine transaminase (ALATA_L), EC 2.6.1.2
   2-Oxoglutarate + L-Alanine <-> L-Glutamate + Pyruvate  (cytosol)
   Genes: P6988_RS14175 [WP_006959240_1] or WP_040121416.1 or WP_040121864.1

4. Aspartate transaminase (ASPTA), EC 2.6.1.1
   2-Oxoglutarate + L-Aspartate <-> L-Glutamate + Oxaloacetate  (cytosol)
   Genes: WP_038512199.1 or WP_038512204.1 or WP_040121479.1

5. Aspartate semialdehyde dehydrogenase  irreversible (ASADi), EC 1.2.1.11
   4-Phospho-L-aspartate + H+ + Nicotinamide adenine dinucleotide phosphate - reduced -> L-Aspartate 4-semialdehyde + Nicotinamide adenine dinucleotide phosphate + Phosphate  (cytosol)
   Genes: asd [WP_038156112_1]

6. L-asparaginase (ASNNpp), EC 3.5.1.38
   L-Asparagine + H2O -> L-Aspartate + Ammonium  (periplasm)
   Genes: ansA [WP_006959306_1]

7. L-asparaginase (ASNN), EC 3.5.1.38
   L-Asparagine + H2O -> L-Aspartate + Ammonium  (cytosol)
   Genes: ansA [WP_006959306_1]

8. Asparagine synthase (glutamine-hydrolysing) (ASNS1), EC 6.3.5.4
   L-Aspartate + ATP + L-Glutamine + H2O -> AMP + L-Asparagine + L-Glutamate + H+ + Diphosphate  (cytosol)
   Genes: WP_038513136.1

9. L-aspartase (ASPT), EC 4.3.1.1
   L-Aspartate -> Fumarate + Ammonium  (cytosol)
   Genes: WP_006963249.1